L-methionine biosynthesis via de novo pathway in Haloarcula japonica DSM 6131

Class: Amino-acid biosynthesis. Proteins placed by automatic annotation (unreviewed entries).

Sub-pathway: L-homoserine from L-aspartate
Step 1 of 3: aspartate kinase (EC 2.7.2.4). Genes: C444_01346 (M0LM05)
  L-aspartate + ATP = 4-phospho-L-aspartate + ADP [RHEA:23776]

Sub-pathway: O-acetyl-L-homoserine from L-homoserine
Step 1 of 1: homoserine O-acetyltransferase (EC 2.3.1.31). Genes: metXA (C444_16528, M0L7C8)
  L-homoserine + acetyl-CoA = O-acetyl-L-homoserine + CoA [RHEA:13701]

Not placed at a step:
Other members. Genes: C444_02496 (M0LMP7)
